Organism: Cucumis sativus L.
Source: MapMan bin assignment (PLAZA 5.0)

Genes assigned to this bin (2):
- CsaV3_1G032710
- CsaV3_4G014670

MapMan bin: Solute transport > channels > CorA family > metal cation transporter (CorA)
Identifier: 24.3.3.2
Parent bin: Solute transport > channels > CorA family
